S-adenosyl-L-methionine biosynthesis in Trypanosoma brucei brucei TREU927

Class: Amino-acid biosynthesis. Proteins placed by automatic annotation (unreviewed entries).

Sub-pathway: S-adenosyl-L-methionine from L-methionine
Step 1 of 1: methionine adenosyltransferase (EC 2.5.1.6). Genes: Tb06.30P15.620 (Q586F9), Tb06.30P15.600 (Q586G1), Tb06.30P15.570 (Q586G3)
  L-methionine + ATP + H2O = S-adenosyl-L-methionine + phosphate + diphosphate [RHEA:21080]
